Organism: Lotus japonicus
Source: MapMan bin assignment (MapMan store resource 543)

Genes assigned to this bin (2):
- lotjagi6g1v0113600
- lotjagi6g1v0333100

MapMan bin: RNA processing > RNA export > TREX/THO ribonucleoparticle (RNP) trafficking complex > regulatory protein (SDE5)
Identifier: 16.3.2.5
Parent bin: RNA processing > RNA export > TREX/THO ribonucleoparticle (RNP) trafficking complex
